Pathway: Cadherin signaling - Penaeus japonicus (kuruma prawn)
KEGG pathway pja04519
Organism: Penaeus japonicus (kuruma prawn) (Eukaryotes > Animals > other Arthropods > Crustaceans)
The steps and any description are KEGG's general ones. This genome's genes are matched to them by orthology.

## Interactions and regulation (reference wiring, genes placed by orthology)
- Key: -> activation, -| inhibition, => induced expression, =| repressed expression, --- binding, -+- dissociation, ..> indirect effect, -/- lost interaction, ... state change.
- the complex of Abi + HSPC300 + Hem + Cyfip -> Arpc5 group (Arpc5, Arpc4, Arpc3A, Arpc1, Arp3, Arp2, Arpc2)
- Arpc5 group -> 122248068 [ACTB_G1] group (122248068 [ACTB_G1], 122248069 [ACTB_G1], 122251678 [ACTB_G1], 122253575 [ACTB_G1], 122253576 [ACTB_G1], 122265178 [ACTB_G1])
- Wnt2 group (Wnt2, 122260583 [WNT16], 122249628 [WNT4], 122247722 [WNT1], 122262263 [WNT2], 122247723 [WNT6], 122249352 [WNT8], 122250622 [WNT10], 122244956 [WNT9]) -> the complex of arr + fz group (fz, 122253086 [FZD9_10], 122254547 [FZD5_8], 122267421 [FZD4])
- the complex of arr + fz group -> 122259953 [DVL]
- 122259953 [DVL] -| the complex of sgg + 122257058 [AXIN1] + LOC122263163
- p120ctn -> Vav
- p120ctn -| Rho1
- Vav -> Cdc42/122249181 [CDC42]; 122267705 [RAC1]/122267860 [RAC1]
- Rho1 -> Rok
- Rok -> IKKbeta (indirect effect)
- IKKbeta -> 122245911 [NFKBIA] (phosphorylation)
- 122245911 [NFKBIA] -+- 122251519 [NFKB1]
- arm -> arm (indirect effect)
- arm -+- alpha-Cat
- arm -> the complex of 122263035 [TCF7L2] + nej
- alpha-Cat -| IKKbeta
- sgg -| arm (phosphorylation)
- 122257058 [AXIN1] -> the complex of sgg + LOC122263163 + CkIalpha
- p120ctn -> RhoGAPp190
- RhoGAPp190 -| Rho1
- arm --- alpha-Cat
- alpha-Cat --- 122248068 [ACTB_G1] group; pyd/Vinc/Actn
- alpha-Cat -> the complex of kibra + Mer
- pyd/Vinc/Actn --- 122248068 [ACTB_G1] group
- kibra -> the complex of wts + mats
- the complex of wts + mats -| the complex of sd + yki/122256536 [WWTR1] (phosphorylation)
- Mer -> the complex of sav + hpo
- the complex of sav + hpo -> wts (phosphorylation)
- Tao -> lic (phosphorylation)
- lic -> LOC122264590 (phosphorylation)
- LOC122264590 -> Tao
- Egfr -> Ras64B group (Ras64B, Ras85D, 122260699 [MRAS], LOC122267449) (indirect effect)
- Dsor1 -> rl (phosphorylation)
- the complex of Abi + HSPC300 + Hem + Cyfip -> Arpc5 group
- 122248068 [ACTB_G1] group -> Rdl group (Rdl, 122246510 [GABRR], 122256959 [GABRA], 122254226 [GABRP]) (indirect effect)
- Sur-8 -> Ras64B group
- Cad99C --- the complex of Tmhs/LOC122257070/LOC122264313 + 122244138 [TMC]/122252415 [TMC]/122258539 [TMC] + LOC122249243
- Sans/LOC122266900 --- Myo31DF group (Myo31DF, Myo61F, ck, 122263671 [MYO1], 122265348 [MYO1], 122265618 [MYO1])
- Wnt2 group -> the complex of arr + fz group
- the complex of arr + fz group -> arm (indirect effect)
- arm -> the complex of 122263035 [TCF7L2] + nej
- ds --- ft
- ft --- the complex of 122252329 [MPDZ] + LOC122262101; 122267757 [RERE]
- stan --- the complex of stan + Vang
- Vang -> 122260718 [PRICKLE]
- the complex of stan + fz group -> the complex of 122259953 [DVL] + dgo
- the complex of 122259953 [DVL] + dgo -> LOC122250534
- the complex of 122259953 [DVL] + dgo -> 122267705 [RAC1]/122267860 [RAC1] (indirect effect)
- LOC122250534 -+- Rho1
- Rho1 -> bsk (indirect effect)
- 122267705 [RAC1]/122267860 [RAC1] -> bsk (indirect effect)

## Genes
- 122262263: wingless-type MMTV integration site family, member 2 [K00182]
- 122249628: wingless-type MMTV integration site family, member 4 [K00408]
- 122247723: wingless-type MMTV integration site family, member 6 [K00445]
- Wnt2 (122258171): wingless-type MMTV integration site family, member 7 [K00572]
- 122249352: wingless-type MMTV integration site family, member 8 [K00714]
- 122244956: wingless-type MMTV integration site family, member 9 [K01064]
- 122250622: wingless-type MMTV integration site family, member 10 [K01357]
- 122260583: wingless-type MMTV integration site family, member 16 [K01558]
- LOC122263163 (122263163): adenomatous polyposis coli protein-like isoform X1 [K02085]
- arm (122254001): catenin beta 1 [K02105]
- 122257058: axin 1 [K02157]
- 122259953: segment polarity protein dishevelled [K02353]
- 122267421: frizzled-4-like [K02354]
- 122254547: frizzled 5/8 [K02375]
- fz (122254816): frizzled 1/7 [K02432]
- 122251519: nuclear factor NF-kappa-B p105 subunit [K02580]
- 122253086: frizzled 9/10 [K02842]
- arr (122257596): low density lipoprotein receptor-related protein 5/6 [K03068]
- sgg (122258241): glycogen synthase kinase-3 beta-like isoform X1 [K03083; EC 2.7.11.26]
- 122247722: wingless-type MMTV integration site family, member 1 [K03209]
- Egfr (122264942): epidermal growth factor receptor-like isoform X1 [K04361; EC 2.7.10.1]
- Cad96Ca (122260055): fibroblast growth factor receptor 1 [K04362; EC 2.7.10.1]
- Dsor1 (122257335): mitogen-activated protein kinase kinase 1 [K04368; EC 2.7.12.2]
- rl (122250500): mitogen-activated protein kinase 1-like [K04371; EC 2.7.11.24]
- 122267705: ras-related protein Rac1-like [K04392]
- 122267860: ras-related C3 botulinum toxin substrate 1 [K04392]
- 122249181: cdc42 homolog [K04393]
- Cdc42 (122263419): cdc42 homolog [K04393]
- hpo (122263565): serine/threonine kinase 3 [K04412]
- Tao (122266159): thousand and one amino acid protein kinase [K04429; EC 2.7.11.1]
- lic (122250833): mitogen-activated protein kinase kinase 3 [K04432; EC 2.7.12.2]
- bsk (122242109): mitogen-activated protein kinase 8/9/10 (c-Jun N-terminal kinase) [K04440; EC 2.7.11.24]
- LOC122264590 (122264590): p38 MAP kinase [K04441; EC 2.7.11.24]
- IKKbeta (122243754): inhibitor of nuclear factor kappa-B kinase subunit alpha [K04467; EC 2.7.11.10]
- 122263035: transcription factor 7-like 2 [K04491]
- nej (122243702): CREB-binding protein-like isoform X1 [K04498; EC 2.3.1.48]
- Psn (122247670): presenilin 1 [K04505; EC 3.4.23.-]
- Vang (122267107): vang-like [K04510]
- 122260718: prickle [K04511]
- LOC122250534 (122250534): disheveled-associated activator of morphogenesis 2-like [K04512]
- Rho1 (122268151): Ras homolog gene family, member A [K04513]
- Rok (122247625): Rho-associated protein kinase 1 [K04514; EC 2.7.11.39]
- stan (122247080): cadherin EGF LAG seven-pass G-type receptor 1 [K04600]
- 122245911: NF-kappa-B inhibitor alpha [K04734]
- LOC122259726 (122259726): FMS-like tyrosine kinase 4 [K05097; EC 2.7.10.1]
- 122256959: gamma-aminobutyric acid receptor alpha-like isoform X1 [K05175]
- Rdl (122247566): gamma-aminobutyric acid receptor subunit beta-like isoform X1 [K05181]
- 122254226: gamma-aminobutyric acid receptor subunit pi [K05189]
- 122246510: gamma-aminobutyric acid receptor subunit rho [K05190]
- 122267757: arginine-glutamic acid dipeptide repeats protein [K05628]
- alpha-Cat (122252125): catenin alpha-like isoform X1 [K05691]
- 122248068: actin-1-like [K05692]
- 122248069: actin, clone 302-like isoform X1 [K05692]
- 122251678: actin, clone 403-like [K05692]
- 122253575: actin-5C [K05692]
- 122253576: actin-3-like [K05692]
- 122265178: actin, non-muscle 6.2-like [K05692]
- Actn (122263418): alpha-actinin, sarcomeric-like isoform X1 [K05699]
- Vinc (122249453): vinculin-like isoform X1 [K05700]
- pyd (122247539): tight junction protein ZO-1-like isoform X1 [K05701]
- 122258969: focal adhesion kinase 1 [K05725; EC 2.7.10.2]
- Vav (122250137): guanine nucleotide exchange factor VAV [K05730]
- RhoGAPp190 (122253715): glucocorticoid receptor DNA-binding factor 1 [K05732]
- ena (122253288): enabled [K05746]
- Cyfip (122249043): cytoplasmic FMR1 interacting protein [K05749]
- Hem (122267472): NCK-associated protein 1 [K05750]
- Abi (122249306): abl interactor 2 [K05751]
- HSPC300 (122254337): chromosome 3 open reading frame 10 [K05752]
- Arpc5 (122250056): actin-related protein 2/3 complex subunit 5-C-like [K05754]
- Arpc4 (122247846): actin-related protein 2/3 complex subunit 4 [K05755]
- Arpc3A (122258560): actin-related protein 2/3 complex subunit 3-like [K05756]
- Arpc1 (122268175): actin-related protein 2/3 complex subunit 1A-B-like [K05757]
- Arpc2 (122247500): probable actin-related protein 2/3 complex subunit 2 [K05758]
- LOC122262101 (122262101): MAGUK p55 subfamily member 5 [K06091]
- 122252329: multiple PDZ domain protein [K06095]
- pen-2 (122252662): presenilin enhancer 2 [K06170]
- Nct (122257741): nicastrin [K06171]
- aph-1 (122246138): gamma-secretase subunit APH-1 [K06172]
- 14-3-3epsilon (122259988): 14-3-3 protein epsilon isoform X1 [K06630]
- mats (122257719): MOB kinase activator 1 [K06685]
- Ras85D (122243034): GTPase KRas [K07827]
- LOC122267449 (122267449): Ras-related protein R-Ras [K07829]
- Ras64B (122258595): Ras-related protein R-Ras2 [K07830]
- 122260699: Ras-related protein M-Ras [K07831]
- wts (122266000): serine/threonine-protein kinase LATS1/2 [K08791; EC 2.7.11.1]
- CkIalpha (122255819): casein kinase 1, alpha [K08957; EC 2.7.11.1]
- sd (122267728): transcriptional enhancer factor [K09448]
- Myo31DF (122249265): unconventional myosin ID-like [K10356]
- 122263671: unconventional myosin-Ie-like isoform X1 [K10356]
- 122265348: unconventional myosin-Ib-like [K10356]
- 122265618: LOW QUALITY PROTEIN: unconventional myosin IC-like [K10356]
- Myo61F (122265624): unconventional myosin IC-like [K10356]
- ck (122248879): myosin-VIIa-like isoform X1 [K10359]
- 14-3-3zeta (122252816): 14-3-3 protein zeta isoform X1 [K16197]
- Cad99C (122250831): protocadherin-15 [K16500]
- ds (122253211): protocadherin-16/23 [K16507]
- ft (122250554): protocadherin Fat 4 [K16669]
- Mer (122242954): merlin-like [K16684]
- kibra (122256454): protein KIBRA [K16685]
- sav (122252047): scaffold protein salvador [K16686]
- yki (122249548): transcriptional coactivator YAP1 [K16687]
- 122256536: WW domain-containing transcription regulator protein 1 [K16820]
- Arp2 (122254470): actin-related protein 2-B-like [K17260]
- Arp3 (122250200): actin-related protein 3-A-like [K18584]
- Sur-8 (122262566): leucine-rich repeat protein SHOC2 [K19613]
- dgo (122254983): uncharacterized protein LOC122254983 [K21435]
- LOC122266900 (122266900): harmonin [K21877]
- Sans (122258474): Usher syndrome type-1G protein [K21878]
- 122244138: transmembrane channel-like protein 7 [K21988]
- 122252415: uncharacterized protein LOC122252415 [K21988]
- 122258539: transmembrane channel-like protein 7 isoform X1 [K21988]
- p120ctn (122252834): catenin delta-2 [K23491]
- LOC122249243 (122249243): calcium and integrin-binding protein 2 [K23837]
- Tmhs (122248271): LHFPL tetraspan subfamily member protein [K23893]
- LOC122257070 (122257070): LHFPL tetraspan subfamily member protein [K23893]
- LOC122264313 (122264313): LHFPL tetraspan subfamily member protein [K23893]
